UMP biosynthesis via salvage pathway in Galleria mellonella

Class: Pyrimidine metabolism. Proteins placed by automatic annotation (unreviewed entries).

Sub-pathway: UMP from uridine
Step 1 of 1: uridine/cytidine kinase (EC 2.7.1.48). Genes: LOC113522528 (A0A6J1X3F1)
  uridine + ATP = UMP + ADP + H(+) [RHEA:16825]
  cytidine + ATP = CMP + ADP + H(+) [RHEA:24674]
Step 1 of 1: uridine/cytidine kinase (EC 2.7.1.48). Genes: LOC113522528 (A0A6J1X8R3)
  cytidine + ATP = CMP + ADP + H(+) [RHEA:24674]
  uridine + ATP = UMP + ADP + H(+) [RHEA:16825]
